# Polyamine metabolism > polyamine degradation > FAD-dependent polyamine oxidase activities > peroxisomal polyamine oxidase (PAO2/3/4)

Organism: Pisum sativum
Source: MapMan bin assignment (PLAZA 5.0)

Genes assigned to this bin (3):
- Psat0s2499g0080
- Psat2g018000
- Psat5g194080

Identifier: 8.5.2.2
Parent bin: Polyamine metabolism > polyamine degradation > FAD-dependent polyamine oxidase activities
